L-threonine biosynthesis in Heliomicrobium gestii

Class: Amino-acid biosynthesis. Proteins placed by automatic annotation (unreviewed entries).

Sub-pathway: L-threonine from L-aspartate
Step 1 of 5: aspartate kinase (EC 2.7.2.4). Genes: dapG (GTO89_16065, A0A845LEF8)
  L-aspartate + ATP = 4-phospho-L-aspartate + ADP [RHEA:23776]
Step 2 of 5: aspartate-semialdehyde dehydrogenase (EC 1.2.1.11). Genes: asd (GTO89_16070, A0A845LJ12)
  L-aspartate 4-semialdehyde + phosphate + NADP(+) = 4-phospho-L-aspartate + NADPH + H(+) [RHEA:24284]
Step 3 of 5: homoserine dehydrogenase (EC 1.1.1.3). Genes: GTO89_01580 (A0A845L812)
  L-homoserine + NADP(+) = L-aspartate 4-semialdehyde + NADPH + H(+) [RHEA:15761]
Step 4 of 5: homoserine kinase (EC 2.7.1.39). Genes: thrB (GTO89_01590, A0A845LDV1)
  L-homoserine + ATP = O-phospho-L-homoserine + ADP + H(+) [RHEA:13985]
Step 5 of 5: threonine synthase (EC 4.2.3.1). Genes: GTO89_01585 (A0A845L544), GTO89_04515 (A0A845LAH7)
  O-phospho-L-homoserine + H2O = L-threonine + phosphate [RHEA:10840]
